MapMan bin: Solute transport > carrier-mediated transport > TOC superfamily
Species: Oryza sativa ssp. indica
Database: MapMan bin assignment (PLAZA 5.0)
Identifier: 24.2.6
Parent bin: Solute transport > carrier-mediated transport
Child terms with annotated genes: Solute transport > carrier-mediated transport > TOC superfamily > sugar efflux transporter (SWEET) (21); Solute transport > carrier-mediated transport > TOC superfamily > transport protein (TSUP) (6); Solute transport > carrier-mediated transport > TOC superfamily > transport protein (NiCoT) (2)

Solute transport > carrier-mediated transport > TOC superfamily > sugar efflux transporter (SWEET) (21):
OsR498G0100435800.01 OsR498G0101225100.01 OsR498G0101499300.01 OsR498G0916851500.01 OsR498G0916852900.01 OsR498G0510017200.01 OsR498G0511432600.01 OsR498G1120210200.01 OsR498G0101498500.01 OsR498G0305919100.01 OsR498G0101835100.01 OsR498G0203495200.01 OsR498G0816529000.01 OsR498G0305939400.01 OsR498G0101450100.01 OsR498G0203912800.01 OsR498G1221587200.01 OsR498G0510879700.01 OsR498G0100787900.01 OsR498G0102458300.01 OsR498G1221042700.01

Solute transport > carrier-mediated transport > TOC superfamily > transport protein (TSUP) (6):
OsR498G0815983900.01, OsR498G0306973000.01, OsR498G0102119200.01, OsR498G0815992300.01, OsR498G0102119400.01, OsR498G0917202900.01

Solute transport > carrier-mediated transport > TOC superfamily > transport protein (NiCoT) (2):
OsR498G0305252200.01, OsR498G0611513600.01
